# Thiamine metabolism - Mycoplasmopsis columboralis
KEGG pathway mcou00730
Organism: Mycoplasmopsis columboralis (Prokaryotes > Bacteria > Mycoplasmatota > Mycoplasmopsis)
Genes are placed on KEGG's reference pathway by orthology. The organism may not use every step.
Class: Metabolism > Metabolism of cofactors and vitamins

Reactions:
* Adenylyl-[sulfur-carrier protein] => Thiocarboxy-[sulfur-carrier protein]. [Enzyme]-S-sulfanylcysteine + Adenylyl-[sulfur-carrier protein] + Reduced acceptor <=> AMP + Thiocarboxy-[sulfur-carrier protein] + [Enzyme]-cysteine + Acceptor (R07461, EC 2.8.1.4). Catalysed by tRNA uracil 4-sulfurtransferase: MCYN0240 (NCTC10179_00760).
* Thiamin monophosphate => Thiamine. Thiamin monophosphate + H2O <=> Thiamine + Orthophosphate (R02135, EC 3.1.3.100). Catalysed by ribosome biogenesis GTPase / thiamine phosphate phosphatase: engC_1 (NCTC10179_00341).
* Thiamin diphosphate => Thiamin monophosphate. Thiamin diphosphate + H2O <=> Thiamin monophosphate + Orthophosphate (R00615, EC 3.6.1.-). Catalysed by ribosome biogenesis GTPase / thiamine phosphate phosphatase: engC_1.
* Thiamin diphosphate => Thiamin triphosphate. Thiamin diphosphate + ADP <=> Thiamin triphosphate + AMP (R11319, EC 2.7.4.3). Catalysed by adenylate kinase: MCYN0050 (NCTC10179_00382).
